beta-Alanine metabolism - Thermoanaerobacter wiegelii
KEGG pathway twi00410
Organism: Thermoanaerobacter wiegelii (Prokaryotes > Bacteria > Clostridia > Thermoanaerobacter)
Derived from the reference map by orthology, which does not show that the pathway is active here.
Class: Metabolism > Metabolism of other amino acids

[Reactions]
* Propanoyl-CoA <=> Propenoyl-CoA. Electron-transferring flavoprotein + Propanoyl-CoA <=> Reduced electron-transferring flavoprotein + Propenoyl-CoA (R04432, EC 1.3.8.1). Catalysed by butyryl-CoA dehydrogenase: Thewi_0616.
* beta-Alanine => Pantothenate. ATP + (R)-Pantoate + beta-Alanine <=> AMP + Diphosphate + Pantothenate (R02473, EC 6.3.2.1). Catalysed by pantoate--beta-alanine ligase: Thewi_0541.
* L-Aspartate => beta-Alanine. L-Aspartate <=> beta-Alanine + CO2 (R00489, EC 4.1.1.11). Catalysed by aspartate 1-decarboxylase: Thewi_0540.
